Organism: Ceratophyllum demersum
Source: MapMan bin assignment (PLAZA 5.0)

Genes assigned to this bin (3):
- CDE01G0439
- CDE05G1178
- CDE12G0381

MapMan bin: Solute transport > carrier-mediated transport > MFS superfamily > OCT family > organic cation transporter (OCT)
Identifier: 24.2.2.3.2
Parent bin: Solute transport > carrier-mediated transport > MFS superfamily > OCT family
